KBase model GCF_000698785.1: Valine, leucine and isoleucine degradation
Organism: Nitrososphaera viennensis EN76
8 reactions and 5 genes.
The model file names no subsystems; reactions are grouped by the subsystem or pathway that their identifiers have in BiGG, VMH, KEGG or MetaCyc, so a group may be only a fragment of its pathway.

1. (2S,3S)-3-hydroxy-2-methylbutanoyl-CoA:NAD+ oxidoreductase, EC 1.1.1.178, 1.1.1.35
   NAD + 2-methyl-3-hydroxy-butyryl-CoA <-> NADH + H+ + 2-Methylacetoacetyl-CoA  (cytosol)
   Genes: NVIE_RS05285

2. L-Isoleucine:2-oxoglutarate aminotransferase, EC 2.6.1.42
   2-Oxoglutarate + L-Isoleucine <-> L-Glutamate + 3MOP  (cytosol)
   Genes: NVIE_RS10145 and NVIE_RS03725

3. L-Valine:2-oxoglutarate aminotransferase, EC 2.6.1.42, 2.6.1.6
   2-Oxoglutarate + L-Valine <-> L-Glutamate + 3-Methyl-2-oxobutanoate  (cytosol)
   Genes: NVIE_RS10145 and NVIE_RS03725

4. L-Leucine:2-oxoglutarate aminotransferase, EC 2.6.1.42, 2.6.1.6, 2.6.1.67
   2-Oxoglutarate + L-Leucine <-> L-Glutamate + 4MOP  (cytosol)
   Genes: NVIE_RS10145 and NVIE_RS03725

5. Methylmalonyl-CoA epimerase, EC 5.1.99.1
   L-methylmalonyl-CoA <-> D-methylmalonyl-CoA  (cytosol)
   Genes: mce

6. (R)-Methylmalonyl-CoA CoA-carbonylmutase, EC 5.4.99.2
   L-methylmalonyl-CoA <-> Succinyl-CoA  (cytosol)
   Genes: NVIE_RS13660

7. (S)-3-Hydroxy-3-methylglutaryl-CoA hydro-lyase (trans-3-methylglutaconyl-CoA-forming), EC 4.2.1.18
   HMG-CoA -> H2O + 3-Methylglutaconyl-CoA  (cytosol)

8. 3-Methylcrotonoyl-CoA:carbon-dioxide ligase (ADP-forming), EC 6.4.1.4
   ADP + Phosphate + H+ + 3-Methylglutaconyl-CoA -> ATP + H2CO3 + Dimethylacryloyl-CoA  (cytosol)

Genes: NVIE_RS05285, NVIE_RS10145, NVIE_RS03725, mce, NVIE_RS13660